Mismatch repair - Planctopirus ephydatiae
KEGG pathway peh03430
Organism: Planctopirus ephydatiae (Prokaryotes > Bacteria > Planctomycetota > Planctopirus)
Derived from the reference map by orthology, which does not show that the pathway is active here.
Class: Genetic Information Processing > Replication and repair

## Genes
mutS (Spb1_06130): DNA mismatch repair protein MutS [K03555]
mutL (Spb1_26830): DNA mismatch repair protein MutL [K03572]
uvrD1 (Spb1_00440): ATP-dependent DNA helicase UvrD1 [K03657; EC 5.6.2.4]
pcrA_1 (Spb1_15730): ATP-dependent DNA helicase PcrA [K03657; EC 5.6.2.4]
pcrA_2 (Spb1_18920): ATP-dependent DNA helicase PcrA [K03657; EC 5.6.2.4]
pcrA_3 (Spb1_22570): ATP-dependent DNA helicase PcrA [K03657; EC 5.6.2.4]
xseA (Spb1_11960): Exodeoxyribonuclease 7 large subunit [K03601; EC 3.1.11.6]
xseB (Spb1_28200): Exodeoxyribonuclease 7 small subunit [K03602; EC 3.1.11.6]
recJ (Spb1_14580): Single-stranded-DNA-specific exonuclease RecJ [K07462; EC 3.1.-.-]
ssb (Spb1_33950): Single-stranded DNA-binding protein [K03111]
dnaE (Spb1_19240): DNA polymerase III subunit alpha [K02337; EC 2.7.7.7]
dnaN (Spb1_07560): DNA polymerase III subunit beta [K02338; EC 2.7.7.7]
dnaX_1 (Spb1_14750): DNA polymerase III subunit tau [K02343; EC 2.7.7.7]
Spb1_04410: DNA polymerase III subunit delta [K02340; EC 2.7.7.7]
dnaX_2 (Spb1_20060): DNA polymerase III subunit tau [K02341; EC 2.7.7.7]
ligA (Spb1_36070): DNA ligase [K01972; EC 6.5.1.2]
